Lipopolysaccharide Biosynthesis / Recycling in Bacillus horneckiae FJAT 2351
Subsystem of EMBL GEMs Bacillus horneckiae FJAT 2351, a genome-scale metabolic model of Bacillus horneckiae FJAT 2351. It holds 4 reactions.
The model file names no subsystems; reactions are grouped by the subsystem or pathway that their identifiers have in BiGG, VMH, KEGG or MetaCyc, so a group may be only a fragment of its pathway.

- Undecaprenyl phosphate + UDPgalactose → UMP + Undecaprenyl-diphosphate-galactose in the cytosol. Galactosyltransferase LPS O antigen biosynthesis, no gene assigned.
- DTDP-L-rhamnose + Undecaprenyl-diphosphate-galactose → DTDP + H+ + Undecaprenyl-diphosphate-galactose-rhamnose in the cytosol. Rhamnosyl transferase LPS O antigen biosynthesis, no gene assigned.
- GDP-D-mannose + Undecaprenyl-diphosphate-galactose-rhamnose → GDP + H+ + Undecaprenyl-diphosphate-galactose-rhamnose-mannose in the cytosol. Mannosyl transferase LPS O antigen biosynthesis, no gene assigned.
- Undecaprenyl-diphosphate-galactose-rhamnose-mannose + CDP-abequose → CDP + H+ + Undecaprenyl diphosphate galactose-rhamnose-mannose-abequose in the cytosol. Abequosyl transferase LPS O antigen biosynthesis, no gene assigned.